TRNA-queuosine biosynthesis in Burkholderia pseudomallei K96243

Class: tRNA modification. Proteins placed by automatic annotation (unreviewed entries).

Member: tRNA-guanosine(34) preQ1 transglycosylase (EC 2.4.2.29). Genes: tgt (BPSL2869, Q63R05)
  7-aminomethyl-7-carbaguanine + guanosine(34) in tRNA = 7-aminomethyl-7-carbaguanosine(34) in tRNA + guanine [RHEA:24104]
